Folate biosynthesis - Bradyrhizobium cosmicum
KEGG pathway brs00790
Organism: Bradyrhizobium cosmicum (Prokaryotes > Bacteria > Alphaproteobacteria > Bradyrhizobium)
Genes are placed on KEGG's reference pathway by orthology. The organism may not use every step.
Class: Metabolism > Metabolism of cofactors and vitamins

Tetrahydrofolate biosynthesis, GTP => THF (module M00126, complete in this genome)
Step 1: GTP => Formamidopyrimidine nucleoside triphosphate. GTP + H2O <=> Formamidopyrimidine nucleoside triphosphate (R00428, EC 3.5.4.16). Catalysed by GTP cyclohydrolase IA: folE (S23_27260), S23_23240.
Step 2: Formamidopyrimidine nucleoside triphosphate => 2,5-Diaminopyrimidine nucleoside triphosphate. Formamidopyrimidine nucleoside triphosphate + H2O <=> 2,5-Diaminopyrimidine nucleoside triphosphate + Formate (R05046, EC 3.5.4.16). Catalysed by GTP cyclohydrolase IA: folE, S23_23240.
Step 3: 2,5-Diaminopyrimidine nucleoside triphosphate <=> 2,5-Diamino-6-(5'-triphosphoryl-3',4'-trihydroxy-2'-oxopentyl)-amino-4-oxopyrimidine (R05048, EC 3.5.4.16). Catalysed by GTP cyclohydrolase IA: folE, S23_23240.
Step 4: 2,5-Diamino-6-(5'-triphosphoryl-3',4'-trihydroxy-2'-oxopentyl)-amino-4-oxopyrimidine => 7,8-Dihydroneopterin 3'-triphosphate. 7,8-Dihydroneopterin 3'-triphosphate + H2O <=> 2,5-Diamino-6-(5'-triphosphoryl-3',4'-trihydroxy-2'-oxopentyl)-amino-4-oxopyrimidine (R04639, EC 3.5.4.16). Catalysed by GTP cyclohydrolase IA: folE, S23_23240.
Step 5: 7,8-Dihydroneopterin 3'-triphosphate => Dihydroneopterin phosphate. Reaction R04638. No gene is listed for this step.
Step 6: Dihydroneopterin phosphate => 7,8-Dihydroneopterin. Reaction R04621. No gene is listed for this step.
- Alternative to steps 5-6: 7,8-Dihydroneopterin 3'-triphosphate => 7,8-Dihydroneopterin. 7,8-Dihydroneopterin 3'-triphosphate + 3 H2O <=> 7,8-Dihydroneopterin + 3 Orthophosphate (R04620, EC 3.1.3.1). Catalysed by alkaline phosphatase: S23_03110; alkaline phosphatase D: S23_02980, S23_53580.
Step 7: 7,8-Dihydroneopterin => 6-(Hydroxymethyl)-7,8-dihydropterin. 7,8-Dihydroneopterin <=> Glycolaldehyde + 6-(Hydroxymethyl)-7,8-dihydropterin (R03504, EC 4.1.2.25). Catalysed by 7,8-dihydroneopterin aldolase/epimerase/oxygenase: S23_49390.
Step 8: 6-(Hydroxymethyl)-7,8-dihydropterin => 6-Hydroxymethyl-7,8-dihydropterin diphosphate. ATP + 6-(Hydroxymethyl)-7,8-dihydropterin <=> AMP + 6-Hydroxymethyl-7,8-dihydropterin diphosphate (R03503, EC 2.7.6.3). Catalysed by 2-amino-4-hydroxy-6-hydroxymethyldihydropteridine diphosphokinase: folK (S23_49400).
Step 9: From the product of step 7: 6-(Hydroxymethyl)-7,8-dihydropterin => Dihydropteroate. 6-(Hydroxymethyl)-7,8-dihydropterin + 4-Aminobenzoate <=> Dihydropteroate + H2O (R03066, EC 2.5.1.15). Catalysed by dihydropteroate synthase: S23_49380.
Step 10: From the product of step 8: 6-Hydroxymethyl-7,8-dihydropterin diphosphate => Dihydropteroate. 6-Hydroxymethyl-7,8-dihydropterin diphosphate + 4-Aminobenzoate <=> Diphosphate + Dihydropteroate (R03067, EC 2.5.1.15). Catalysed by dihydropteroate synthase: S23_49380.
Step 11: Dihydropteroate => Dihydrofolate. ATP + Dihydropteroate + L-Glutamate <=> ADP + Orthophosphate + Dihydrofolate (R02237, EC 6.3.2.12, 6.3.2.17). Catalysed by dihydrofolate synthase / folylpolyglutamate synthase: folC (S23_00850).
Step 12: Dihydrofolate <=> Tetrahydrofolate. Tetrahydrofolate + NAD+ <=> Dihydrofolate + NADH + H+ (R00936, EC 1.5.1.3). Catalysed by dihydrofolate reductase: S23_18280. Alternatively: Tetrahydrofolate + NADP+ <=> Dihydrofolate + NADPH + H+ (R00939, EC 1.5.1.3). Catalysed by dihydrofolate reductase: S23_18280.

PreQ1 biosynthesis, GTP => 7-Aminomethyl-7-deazaguanine (module M00988, complete in this genome)
Step 1: GTP => Formamidopyrimidine nucleoside triphosphate. Reaction R00428 (folE, S23_23240), as in step 1 of module M00126.
Step 2: Formamidopyrimidine nucleoside triphosphate => 2,5-Diaminopyrimidine nucleoside triphosphate. Reaction R05046 (folE, S23_23240), as in step 2 of module M00126.
Step 3: 2,5-Diaminopyrimidine nucleoside triphosphate => 2,5-Diamino-6-(5'-triphosphoryl-3',4'-trihydroxy-2'-oxopentyl)-amino-4-oxopyrimidine. Reaction R05048 (folE, S23_23240), as in step 3 of module M00126.
Step 4: 2,5-Diamino-6-(5'-triphosphoryl-3',4'-trihydroxy-2'-oxopentyl)-amino-4-oxopyrimidine => 7,8-Dihydroneopterin 3'-triphosphate. Reaction R04639 (folE, S23_23240), as in step 4 of module M00126.
Step 5: 7,8-Dihydroneopterin 3'-triphosphate => 6-Carboxy-5,6,7,8-tetrahydropterin. 7,8-Dihydroneopterin 3'-triphosphate + H2O <=> 6-Carboxy-5,6,7,8-tetrahydropterin + Acetaldehyde + Triphosphate (R09959, EC 4.1.2.50). Catalysed by 6-pyruvoyltetrahydropterin/6-carboxytetrahydropterin synthase: S23_55050, S23_05460.
Step 6: 6-Carboxy-5,6,7,8-tetrahydropterin => 7-Carboxy-7-carbaguanine. 6-Carboxy-5,6,7,8-tetrahydropterin <=> 7-Carboxy-7-carbaguanine + Ammonia (R10002, EC 4.3.99.3). Catalysed by 7-carboxy-7-deazaguanine synthase: S23_05450, S23_55040.
Step 7: 7-Carboxy-7-carbaguanine => 7-Cyano-7-carbaguanine. 2 ATP + Ammonia + 7-Carboxy-7-carbaguanine <=> 2 AMP + 2 Diphosphate + 7-Cyano-7-carbaguanine (R09978, EC 6.3.4.20). Catalysed by 7-cyano-7-deazaguanine synthase: S23_36870, S23_05440.
Step 8: 7-Cyano-7-carbaguanine => 7-Aminomethyl-7-carbaguanine. 7-Aminomethyl-7-carbaguanine + 2 NADP+ <=> 7-Cyano-7-carbaguanine + 2 NADPH + 2 H+ (R07605, EC 1.7.1.13). Catalysed by 7-cyano-7-deazaguanine reductase: S23_33760.

Molybdenum cofactor biosynthesis, GTP => molybdenum cofactor (module M00880, complete in this genome)
Step 1: GTP => (8S)-3',8-Cyclo-7,8-dihydroguanosine 5'-triphosphate. GTP + S-Adenosyl-L-methionine + Reduced acceptor <=> (8S)-3',8-Cyclo-7,8-dihydroguanosine 5'-triphosphate + 5'-Deoxyadenosine + L-Methionine + Acceptor (R09394, EC 4.1.99.22). Catalysed by GTP 3',8-cyclase: moaA (S23_44970).
Step 2: (8S)-3',8-Cyclo-7,8-dihydroguanosine 5'-triphosphate => Precursor Z. (8S)-3',8-Cyclo-7,8-dihydroguanosine 5'-triphosphate + H2O <=> Precursor Z + Diphosphate (R11372, EC 4.6.1.17). Catalysed by cyclic pyranopterin monophosphate synthase: moaC (S23_33600).
Step 3: Precursor Z => Molybdopterin. Precursor Z + 2 Thiocarboxy-[sulfur-carrier protein] <=> Molybdopterin + 2 Sulfur-carrier protein (R09395, EC 2.8.1.12). Catalysed by molybdopterin synthase catalytic subunit: S23_61040.
Step 4: Molybdopterin => Adenylated molybdopterin. ATP + Molybdopterin <=> Diphosphate + Adenylated molybdopterin (R09726, EC 2.7.7.75). Catalysed by molybdopterin adenylyltransferase: moeB (S23_54730).
Step 5: Adenylated molybdopterin => Molybdoenzyme molybdenum cofactor. Adenylated molybdopterin + Molybdate <=> Molybdoenzyme molybdenum cofactor + AMP + H2O (R09735, EC 2.10.1.1). Catalysed by molybdopterin molybdotransferase: moeA (S23_57210), S23_57260, moeA (S23_33530), S23_57270.

Further reactions
- GTP => 2,5-Diamino-6-(5-phospho-D-ribosylamino)pyrimidin-4(3H)-one. GTP + 4 H2O <=> Formate + 2,5-Diamino-6-(5-phospho-D-ribosylamino)pyrimidin-4(3H)-one + 2 Orthophosphate (R00425, EC 3.5.4.25). Catalysed by 3,4-dihydroxy 2-butanone 4-phosphate synthase / GTP cyclohydrolase II: ribA (S23_53490).
- 7,8-Dihydroneopterin 3'-triphosphate => 6-Pyruvoyltetrahydropterin. 7,8-Dihydroneopterin 3'-triphosphate <=> 6-Pyruvoyltetrahydropterin + Triphosphate (R04286, EC 4.2.3.12). Catalysed by 6-pyruvoyltetrahydropterin/6-carboxytetrahydropterin synthase: S23_55050, S23_05460.
- 7,8-Dihydroneopterin => 7,8-Dihydroxanthopterin. 7,8-Dihydroneopterin + Oxygen <=> 7,8-Dihydroxanthopterin + Formate + Glycolaldehyde (R11037, EC 1.13.11.81). Catalysed by 7,8-dihydroneopterin aldolase/epimerase/oxygenase: S23_49390.
- 7,8-Dihydroneopterin <=> 7,8-Dihydromonapterin (R11073, EC 5.1.99.8). Catalysed by 7,8-dihydroneopterin aldolase/epimerase/oxygenase: S23_49390.
- Dihydrofolate <=> Folate. Dihydrofolate + NAD+ <=> Folate + NADH + H+ (R02235, EC 1.5.1.3). Catalysed by dihydrofolate reductase: S23_18280.
- Folate => Tetrahydrofolate. Tetrahydrofolate + 2 NAD+ <=> Folate + 2 NADH + 2 H+ (R00937, EC 1.5.1.3). Catalysed by dihydrofolate reductase: S23_18280.
- Tetrahydrofolate <=> THF-L-glutamate. ATP + Tetrahydrofolate + L-Glutamate <=> ADP + Orthophosphate + THF-L-glutamate (R00942, EC 6.3.2.17). Catalysed by dihydrofolate synthase / folylpolyglutamate synthase: folC.
- Folate => Tetrahydrofolate. Tetrahydrofolate + 2 NADP+ <=> Folate + 2 NADPH + 2 H+ (R00940, EC 1.5.1.3). Catalysed by dihydrofolate reductase: S23_18280.
- Dihydrofolate <=> Folate. Dihydrofolate + NADP+ <=> Folate + NADPH + H+ (R02236, EC 1.5.1.3). Catalysed by dihydrofolate reductase: S23_18280.
- 4a-Hydroxytetrahydrobiopterin => Dihydrobiopterin. 4a-Hydroxytetrahydrobiopterin <=> Dihydrobiopterin + H2O (R04734, EC 4.2.1.96). Catalysed by 4a-hydroxytetrahydrobiopterin dehydratase: S23_03000.
- 7,8-Dihydrobiopterin => Tetrahydrobiopterin. Tetrahydrobiopterin + NADP+ <=> 7,8-Dihydrobiopterin + NADPH + H+ (R11765, EC 1.5.1.3). Catalysed by dihydrofolate reductase: S23_18280.
- Molybdoenzyme molybdenum cofactor => Guanylyl molybdenum cofactor. Molybdoenzyme molybdenum cofactor + GTP <=> Guanylyl molybdenum cofactor + Diphosphate (R11581, EC 2.7.7.77). Catalysed by molybdenum cofactor guanylyltransferase: mobA (S23_57240).
- Molybdoenzyme molybdenum cofactor => Cytidylyl molybdenum cofactor. Molybdoenzyme molybdenum cofactor + CTP <=> Cytidylyl molybdenum cofactor + Diphosphate (R11582, EC 2.7.7.76). Catalysed by molybdenum cofactor cytidylyltransferase: S23_25950.
- THF-polyglutamate <=> THF-polyglutamate. ATP + THF-polyglutamate(n) + L-Glutamate <=> ADP + Orthophosphate + THF-polyglutamate(n+1) (R04241, EC 6.3.2.17). Catalysed by dihydrofolate synthase / folylpolyglutamate synthase: folC.

Modules complete in this genome
- Tetrahydrofolate biosynthesis, GTP => THF (M00126)
- Molybdenum cofactor biosynthesis, GTP => molybdenum cofactor (M00880)
- PreQ1 biosynthesis, GTP => 7-Aminomethyl-7-deazaguanine (M00988)
